Organism: Mus musculus
Source: Rat Genome Database disease ontology annotations
Evidence codes: ISO sequence orthology

Genes annotated directly (16):
- Sbds (SBDS ribosome maturation factor): ISO from ClinVar PMID:12496757
- Slc12a2 (solute carrier family 12, member 2): ISO from ClinVar PMID:25741868
- Alx4 (aristaless-like homeobox 4): ISO from ClinVar PMID:19692347
- Mecp2 (methyl CpG binding protein 2): ISO from ClinVar PMID:10508514
- Zbtb47 (zinc finger and BTB domain containing 47): ISO from ClinVar PMID:25741868
- Tmem208 (transmembrane protein 208): ISO from ClinVar PMID:25741868
- Gnb2 (guanine nucleotide binding protein (G protein), beta 2): ISO from ClinVar PMID:25741868
- Rft1 (RFT1 homolog): ISO from ClinVar PMID:25741868
- Zswim6 (zinc finger SWIM-type containing 6): ISO from ClinVar PMID:25741868
- Stxbp1 (syntaxin binding protein 1): ISO from ClinVar PMID:19557857
- Mks1 (MKS transition zone complex subunit 1): ISO from ClinVar PMID:16415886
- Cbs (cystathionine beta-synthase): ISO from ClinVar PMID:10338090
- Itpr1 (inositol 1,4,5-trisphosphate receptor 1): ISO from ClinVar PMID:12824425
- Trio (triple functional domain (PTPRF interacting)): ISO from ClinVar
- Cdk13 (cyclin dependent kinase 13): ISO from ClinVar PMID:25741868
- Polr3a (polymerase (RNA) III (DNA directed) polypeptide A): ISO from ClinVar PMID:25741868

Further genes annotated to more specific terms (1):
Htr2a

Disease: bruxism
A sleep disorder that involves involuntarily grinding or clenching of the teeth while sleeping.
Identifier: DOID:2846
Synonyms: bruxism - teeth grinding; teeth grinding; teeth grinding disorder; teeth grinding disorders
Parent terms: is a tooth disease; is a sleep disorder
Child terms with annotated genes: Sleep Bruxism (1)
